One subsystem of 236753.3 (emmamglass/ProbioticsAndWomensHealth), a genome-scale metabolic model of Fastidiosipila sanguinis: 5 reactions and 6 genes.
The model file names no subsystems; reactions are grouped by the subsystem or pathway that their identifiers have in BiGG, VMH, KEGG or MetaCyc, so a group may be only a fragment of its pathway.
Gene identifiers with a prefix, such as fsa:C5Q98_07150, appear to be sequence matches in KEGG and can belong to other species.

- Glycerone-phosphate + Glyceraldehyde3-phosphate <=> D-fructose-1,6-bisphosphate in the cytosol. Fructose-Bisphosphate Aldolase, Putative (EC 4.1.2.13), encoded by fsa:C5Q98_07150.
- ATP + D-fructose-6-phosphate <=> ADP + H+ + D-fructose-1,6-bisphosphate in the cytosol. Phosphofructokinase (EC 2.7.1.11), encoded by fsa:C5Q98_03640 or fsa:C5Q98_02245 or fsa:C5Q98_01905.
- 10-[(2S,3S,4R)-5-{[(1S)-1-carboxylatoethyl phosphonato]oxy}-2,3,4-trihydroxypentyl]-8-hydroxy- 2,4-dioxo-2H,3H,4H,10H-pyrimido[4,5-b]quinolin-3-ide + L-Glutamate + GTP => Coenzyme F420-1 + Phosphate + GDP + H+ in the cytosol. L-glutamate:coenzyme F420-0 ligase (GDP-forming) (EC 6.3.2.31), encoded by metz:METMT2_1045.
- Coenzyme F420-1 + L-Glutamate + GTP => Coenzyme F420 + Phosphate + GDP + H+ in the cytosol. L-glutamate:coenzyme F420-1 ligase (GDP-forming) (EC 6.3.2.34), encoded by metz:METMT2_1045.
- Formylmethanofuran + H2O <=> Methanofuran + Formate in the cytosol. rxn07849 (EC 1.2.99.5), encoded by afg:AFULGI_00004370.

Subsystem: Methane metabolism